Phosphatidylethanolamine biosynthesis in Hwanghaeella grinnelliae

Class: Phospholipid metabolism. Proteins placed by automatic annotation (unreviewed entries).

Sub-pathway: phosphatidylethanolamine from CDP-diacylglycerol
Step 2 of 2: phosphatidylserine decarboxylase (EC 4.1.1.65). Genes: psd (EOI86_17800, A0A3S2Y112)
  a 1,2-diacyl-sn-glycero-3-phospho-L-serine + H(+) = a 1,2-diacyl-sn-glycero-3-phosphoethanolamine + CO2 [RHEA:20828]
